Nitrate reduction (assimilation) in Martelella mediterranea

Class: Nitrogen metabolism. Proteins placed by automatic annotation (unreviewed entries).

Other members. Genes: EDC90_100446 (A0A4R3NXA1)
